# Lipid metabolism > lipid trafficking > endoplasmic reticulum-plastid lipid transfer > TGD lipid importer complex > substrate binding component TGD2

Organism: Populus trichocarpa
Source: MapMan bin assignment (PLAZA 5.0)

Genes assigned to this bin (2):
- LOC112323263 (protein TRIGALACTOSYLDIACYLGLYCEROL 2, chloroplastic)
- LOC7491735 (protein TRIGALACTOSYLDIACYLGLYCEROL 2, chloroplastic)

Identifier: 5.8.2.2.2
Parent bin: Lipid metabolism > lipid trafficking > endoplasmic reticulum-plastid lipid transfer > TGD lipid importer complex
